One subsystem of EMBL GEMs Actinopolyspora halophila DSM 43834, a genome-scale metabolic model of Actinopolyspora halophila DSM 43834: 13 reactions and 9 genes.
The model file names no subsystems; reactions are grouped by the subsystem or pathway that their identifiers have in BiGG, VMH, KEGG or MetaCyc, so a group may be only a fragment of its pathway.

1. Alpha amylase, EC 3.2.1.1
   Starch → Dextrin  (extracellular space)
   Genes: WP_017976219.1

2. Aldehyde dehydrogenase  propanal  NAD
   H2O + NAD+ + Propanal → 2 H+ + NADH + Propionate (n-C3:0)  (cytosol)
   Genes: WP_017975070.1 or WP_017976634.1

3. Aldehyde dehydrogenase  aminoacetaldehyde  NAD
   H2O + NAD+ + Aminoacetaldehyde → Glycine + H+ + NADH  (cytosol)
   Genes: WP_017975070.1 or WP_017976634.1

4. Aldehyde dehydrogenase  hexanal  NAD, EC 1.2.1.3, 1.2.1.36, 1.2.1.48
   H2O + NAD+ + Hexanal → 2 H+ + Hexanoate (n-C6:0) + NADH  (cytosol)
   Genes: WP_017975070.1 or WP_017976634.1

5. Arabinose reductase, EC 1.1.1.2, 1.1.1.21
   L-Arabinose + H+ + NADPH ⇌ NADP+ + L Arabinitol  (cytosol)
   Genes: WP_017976986.1

6. Glucarate dehydratase, EC 4.2.1.40
   D-Glucarate → H2O + 5 Dehydro 4 deoxy D glucarate  (cytosol)
   Genes: WP_017973591.1

7. 5 dehydro 4 deoxyglucarate aldolase, EC 4.1.2.20
   5 Dehydro 4 deoxy D glucarate → Pyruvate + 2 Hydroxy 3 oxopropanoate  (cytosol)

8. 2 hydroxy 3 oxopropionate reductase  NAD, EC 1.1.1, 1.1.1.60
   (R)-Glycerate + NAD+ ⇌ H+ + NADH + 2 Hydroxy 3 oxopropanoate  (cytosol)

9. Glyoxalate carboligase, EC 4.1.1.47
   2 Glyoxylate + H+ → CO2 + 2 Hydroxy 3 oxopropanoate  (cytosol)
   Genes: WP_017972553.1

10. Gluconokinase, EC 2.7.1.12
   ATP + D Gluconate → 6-Phospho-D-gluconate + ADP + H+  (cytosol)
   Genes: WP_017972838.1

11. Alpha N arabinofuranosidase
   3 H2O + Alpha L Arabinan → 3 L-Arabinose  (extracellular space)
   Genes: WP_017973399.1

12. Methyl cis aconitase
   2-Methylcitrate ⇌ Methylisocitrate  (cytosol)

13. Tartrate decarboxylase, EC 4.1.1.73
   H+ + L-tartrate → CO2 + (R)-Glycerate  (cytosol)
   Genes: WP_017975350.1

Genes: WP_017976219.1, WP_017975070.1, WP_017976634.1, WP_017976986.1, WP_017973591.1, WP_017972553.1, WP_017972838.1, WP_017973399.1, WP_017975350.1

Subsystem: Carbohydrates and related molecules